# Valine, leucine and isoleucine degradation - Cellulomonas palmilytica
KEGG pathway cpal00280
Organism: Cellulomonas palmilytica (Prokaryotes > Bacteria > Actinomycetota > Cellulomonas)
Genes are placed on KEGG's reference pathway by orthology. The organism may not use every step.
Class: Metabolism > Amino acid metabolism

Reactions
  L-Leucine <=> 4-Methyl-2-oxopentanoate. L-Leucine + 2-Oxoglutarate <=> 4-Methyl-2-oxopentanoate + L-Glutamate (R01090, EC 2.6.1.42). Catalysed by branched-chain amino acid aminotransferase: F1D97_08210, F1D97_12205.
  4-Methyl-2-oxopentanoate + Thiamin diphosphate => 3-Methyl-1-hydroxybutyl-ThPP. 4-Methyl-2-oxopentanoate + Thiamin diphosphate <=> 3-Methyl-1-hydroxybutyl-ThPP + CO2 (R07601, EC 1.2.4.4). Catalysed by 2-oxoisovalerate dehydrogenase E1 component subunit alpha: pdhA (F1D97_02845); 2-oxoisovalerate dehydrogenase E1 component subunit beta: F1D97_02840.
  3-Methyl-1-hydroxybutyl-ThPP + Enzyme N6-(lipoyl)lysine <=> [Dihydrolipoyllysine-residue (2-methylpropanoyl)transferase] S-(3-methylbutanoyl)dihydrolipoyllysine + Thiamin diphosphate (R07602, EC 1.2.4.4). Catalysed by 2-oxoisovalerate dehydrogenase E1 component subunit alpha: pdhA; 2-oxoisovalerate dehydrogenase E1 component subunit beta: F1D97_02840.
  [Dihydrolipoyllysine-residue (2-methylpropanoyl)transferase] S-(3-methylbutanoyl)dihydrolipoyllysine => 3-Methylbutanoyl-CoA + Enzyme N6-(dihydrolipoyl)lysine. 3-Methylbutanoyl-CoA + Enzyme N6-(dihydrolipoyl)lysine <=> CoA + [Dihydrolipoyllysine-residue (2-methylpropanoyl)transferase] S-(3-methylbutanoyl)dihydrolipoyllysine (R04097, EC 2.3.1.168). Catalysed by 2-oxoisovalerate dehydrogenase E2 component (dihydrolipoyl transacylase): F1D97_02835.
  Enzyme N6-(dihydrolipoyl)lysine => Enzyme N6-(lipoyl)lysine. Enzyme N6-(dihydrolipoyl)lysine + NAD+ <=> Enzyme N6-(lipoyl)lysine + NADH + H+ (R07618, EC 1.8.1.4). Catalysed by dihydrolipoyl dehydrogenase: lpdA (F1D97_12950).
  Propanoyl-CoA => (S)-Methylmalonyl-CoA. ATP + Propanoyl-CoA + HCO3- <=> ADP + Orthophosphate + (S)-Methylmalonyl-CoA (R01859, EC 6.4.1.3). Catalysed by acetyl-CoA/propionyl-CoA/long-chain acyl-CoA carboxylase, biotin carboxylase, biotin carboxyl carrier protein: F1D97_07465; propionyl-CoA/long-chain acyl-CoA carboxylase carboxyl transferase subunit: F1D97_07495.
  3-Methyl-2-oxobutanoic acid + Thiamin diphosphate => 2-Methyl-1-hydroxypropyl-ThPP. 3-Methyl-2-oxobutanoic acid + Thiamin diphosphate <=> 2-Methyl-1-hydroxypropyl-ThPP + CO2 (R07599, EC 1.2.4.4). Catalysed by 2-oxoisovalerate dehydrogenase E1 component subunit alpha: pdhA; 2-oxoisovalerate dehydrogenase E1 component subunit beta: F1D97_02840.
  2-Methyl-1-hydroxypropyl-ThPP + Enzyme N6-(lipoyl)lysine <=> [Dihydrolipoyllysine-residue (2-methylpropanoyl)transferase] S-(2-methylpropanoyl)dihydrolipoyllysine + Thiamin diphosphate (R07600, EC 1.2.4.4). Catalysed by 2-oxoisovalerate dehydrogenase E1 component subunit alpha: pdhA; 2-oxoisovalerate dehydrogenase E1 component subunit beta: F1D97_02840.
  (S)-3-Methyl-2-oxopentanoic acid + Thiamin diphosphate => 2-Methyl-1-hydroxybutyl-ThPP. (S)-3-Methyl-2-oxopentanoic acid + Thiamin diphosphate <=> 2-Methyl-1-hydroxybutyl-ThPP + CO2 (R07603, EC 1.2.4.4). Catalysed by 2-oxoisovalerate dehydrogenase E1 component subunit alpha: pdhA; 2-oxoisovalerate dehydrogenase E1 component subunit beta: F1D97_02840.
  Enzyme N6-(lipoyl)lysine + 2-Methyl-1-hydroxybutyl-ThPP => [Dihydrolipoyllysine-residue (2-methylpropanoyl)transferase] S-(2-methylbutanoyl)dihydrolipoyllysine + Thiamin diphosphate. 2-Methyl-1-hydroxybutyl-ThPP + Enzyme N6-(lipoyl)lysine <=> [Dihydrolipoyllysine-residue (2-methylpropanoyl)transferase] S-(2-methylbutanoyl)dihydrolipoyllysine + Thiamin diphosphate (R07604, EC 1.2.4.4). Catalysed by 2-oxoisovalerate dehydrogenase E1 component subunit alpha: pdhA; 2-oxoisovalerate dehydrogenase E1 component subunit beta: F1D97_02840.
  [Dihydrolipoyllysine-residue (2-methylpropanoyl)transferase] S-(2-methylbutanoyl)dihydrolipoyllysine => (S)-2-Methylbutanoyl-CoA + Enzyme N6-(dihydrolipoyl)lysine. (S)-2-Methylbutanoyl-CoA + Enzyme N6-(dihydrolipoyl)lysine <=> CoA + [Dihydrolipoyllysine-residue (2-methylpropanoyl)transferase] S-(2-methylbutanoyl)dihydrolipoyllysine (R03174, EC 2.3.1.168). Catalysed by 2-oxoisovalerate dehydrogenase E2 component (dihydrolipoyl transacylase): F1D97_02835.
  2-Methylacetoacetyl-CoA => Propanoyl-CoA + Acetyl-CoA. Propanoyl-CoA + Acetyl-CoA <=> CoA + 2-Methylacetoacetyl-CoA (R00927, EC 2.3.1.16). Catalysed by acetyl-CoA acyltransferase: F1D97_12515.
  Acetyl-CoA <=> Acetoacetyl-CoA. 2 Acetyl-CoA <=> CoA + Acetoacetyl-CoA (R00238, EC 2.3.1.16, 2.3.1.9). Catalysed by acetyl-CoA C-acetyltransferase: F1D97_00405; acetyl-CoA acyltransferase: F1D97_12515.
  [Dihydrolipoyllysine-residue (2-methylpropanoyl)transferase] S-(2-methylpropanoyl)dihydrolipoyllysine => 2-Methylpropanoyl-CoA + Enzyme N6-(dihydrolipoyl)lysine. 2-Methylpropanoyl-CoA + Enzyme N6-(dihydrolipoyl)lysine <=> CoA + [Dihydrolipoyllysine-residue (2-methylpropanoyl)transferase] S-(2-methylpropanoyl)dihydrolipoyllysine (R02662, EC 2.3.1.168). Catalysed by 2-oxoisovalerate dehydrogenase E2 component (dihydrolipoyl transacylase): F1D97_02835.
  L-Valine <=> 3-Methyl-2-oxobutanoic acid. L-Valine + 2-Oxoglutarate <=> 3-Methyl-2-oxobutanoic acid + L-Glutamate (R01214, EC 2.6.1.42). Catalysed by branched-chain amino acid aminotransferase: F1D97_08210, F1D97_12205.
  L-Isoleucine <=> (S)-3-Methyl-2-oxopentanoic acid. L-Isoleucine + 2-Oxoglutarate <=> (S)-3-Methyl-2-oxopentanoic acid + L-Glutamate (R02199, EC 2.6.1.42). Catalysed by branched-chain amino acid aminotransferase: F1D97_08210, F1D97_12205.
